A KEGG organism pathway
Organism: Pasteurellaceae bacterium NI1060 (Prokaryotes > Bacteria > other Gammaproteobacteria > unclassified Pasteurellaceae)
The steps and any description are KEGG's general ones. This genome's genes are matched to them by orthology.
Only part of this genome's gene assignments is listed here.

## Interactions and regulation (reference wiring, genes placed by orthology)
- Key: -> activation, -| inhibition, => induced expression, =| repressed expression, --- binding, -+- dissociation, ..> indirect effect, -/- lost interaction, ... state change.
- Orthophosphate is linked to AC062_0748 [phoR] (relation type not given)
- AC062_0748 [phoR] -> AC062_0749 [phoB] (phosphorylation)
- AC062_0749 [phoB] => AC062_1133 [ALP]
- Nitrate/Nitrite is linked to AC062_0563 [narQ] (relation type not given)
- AC062_0563 [narQ] -> AC062_0760 [narP] (phosphorylation)
- D-Glucose 6-phosphate is linked to AC062_1217 [uhpC] (relation type not given)
- L-Noradrenaline/L-Adrenaline -> AC062_2279 [qseC]
- AC062_2279 [qseC] -> AC062_2278 [qseB] (phosphorylation)
- Ubiquinone/Menaquinone/2-Demethylmenaquinone -| AC062_0251 [arcB]
- AC062_1964 [glnD] -> AC062_0683 [glnB]
- AC062_0615 [pgtC] -> AC062_0614 [pgtB]
- AC062_0614 [pgtB] -> AC062_0613 [pgtA] (phosphorylation)
- AC062_0613 [pgtA] => AC062_0616 [pgtP]
- L-Noradrenaline/L-Adrenaline is linked to AC062_2279 [qseC] (relation type not given)

## Genes
- AC062_1752: succinate dehydrogenase flavoprotein subunit [K00244; EC 1.3.5.1]
- AC062_1751: succinate dehydrogenase iron-sulfur subunit [K00245; EC 1.3.5.1]
- AC062_1750: succinate dehydrogenase subunit C [K00246]
- AC062_1749: succinate dehydrogenase subunit D [K00247]
- AC062_0417: cytochrome bd ubiquinol oxidase subunit I [K00425; EC 7.1.1.7]
- AC062_0416: cytochrome bd ubiquinol oxidase subunit II [K00426; EC 7.1.1.7]
- AC062_1423: acetyl-CoA C-acetyltransferase [K00626; EC 2.3.1.9]
- AC062_1964: [protein-PII] uridylyltransferase [K00990; EC 2.7.7.59]
- AC062_1426: acetate CoA/acetoacetate CoA-transferase alpha subunit [K01034; EC 2.8.3.8, 2.8.3.9]
- AC062_1425: acetate CoA/acetoacetate CoA-transferase beta subunit [K01035; EC 2.8.3.8, 2.8.3.9]
- AC062_1133: alkaline phosphatase [K01077; EC 3.1.3.1]
- AC062_0953: [citrate (pro-3S)-lyase] ligase [K01910; EC 6.2.1.22]
- AC062_1734: glutamine synthetase [K01915; EC 6.3.1.2]
- AC062_0753: phosphate transport system substrate-binding protein [K02040]
- AC062_1424: short-chain fatty acids transporter [K02106]
- AC062_1405: pilus assembly protein CpaB [K02279]
- AC062_1406: pilus assembly protein CpaC [K02280]
- AC062_1409: pilus assembly protein CpaF [K02283; EC 7.4.2.8]
- AC062_0396: chromosomal replication initiator protein [K02313]
- AC062_0776: carbon storage regulator [K03563]
- AC062_0683: nitrogen regulatory protein P-II 1 [K04751]
- AC062_0748: two-component system, OmpR family, phosphate regulon sensor histidine kinase PhoR [K07636; EC 2.7.13.3]
- AC062_1512: two-component system, OmpR family, sensor histidine kinase CpxA [K07640; EC 2.7.13.3]
- AC062_2279: two-component system, OmpR family, sensor histidine kinase QseC [K07645; EC 2.7.13.3]
- AC062_0251: two-component system, OmpR family, aerobic respiration control sensor histidine kinase ArcB [K07648; EC 2.7.13.3]
- AC062_0749: two-component system, OmpR family, phosphate regulon response regulator PhoB [K07657]
- AC062_2278: two-component system, OmpR family, response regulator QseB [K07666]
- AC062_0563: two-component system, NarL family, nitrate/nitrite sensor histidine kinase NarQ [K07674; EC 2.7.13.3]
- AC062_0760: two-component system, NarL family, nitrate/nitrite response regulator NarP [K07685]
- AC062_1217: MFS transporter, OPA family, sugar phosphate sensor protein UhpC [K07783]
- AC062_0614: Phosphoglycerate transport system sensor protein PgtB [K08475; EC 2.7.13.3]
- AC062_0613: two-component system, NtrC family, phosphoglycerate transport system response regulator PgtA [K08476]
- AC062_0615: phosphoglycerate transport regulatory protein PgtC [K08478]
- AC062_0565: CRP/FNR family transcriptional regulator, cyclic AMP receptor protein [K10914]
- AC062_0616: MFS transporter, OPA family, phosphoglycerate transporter protein [K11382]
- AC062_1770: 2,3-diketo-L-gulonate-binding periplasmic protein yiaO precursor [K11688]
- AC062_1889: TRAP-type C4-dicarboxylate transport system, large permease component [K11690]
- AC062_1410: tight adherence protein B [K12510]
- AC062_1411: tight adherence protein C [K12511]
- AC062_0533: TRAP-type transport system permease protein [K21393]

Name of this pathway: Two-component system - Pasteurellaceae bacterium NI1060
KEGG pathway pban02020
Class: Environmental Information Processing > Signal transduction

Two-component signal transduction systems enable bacteria to sense, respond, and adapt to changes in their environment or in their intracellular state. Each two-component system consists of a sensor protein-histidine kinase (HK) and a response regulator (RR). In the prototypical two-component pathway, the sensor HK phosphorylates its own conserved His residue in response to a signal(s) in the environment. Subsequently, the phosphoryl group of HK is transferred onto a specific Asp residue on the RR. The activated RR can then effect changes in cellular physiology, often by regulating gene expression. Two-component pathways thus often enable cells to sense and respond to stimuli by inducing changes in transcription.
